Biotin biosynthesis in Flavobacterium rivuli WB 3.3-2 = DSM 21788

Class: Cofactor biosynthesis. Proteins placed by automatic annotation (unreviewed entries).

Sub-pathway: 7,8-diaminononanoate from 8-amino-7-oxononanoate (SAM route)
Step 1 of 1: adenosylmethionine--8-amino-7-oxononanoate transaminase (EC 2.6.1.62). Genes: bioA (Q765_18245, A0A0A2M0U8)
  (8S)-8-amino-7-oxononanoate + S-adenosyl-L-methionine = S-adenosyl-4-methylsulfanyl-2-oxobutanoate + (7R,8S)-7,8-diammoniononanoate [RHEA:16861]

Sub-pathway: biotin from 7,8-diaminononanoate
Step 1 of 2: dethiobiotin synthase (EC 6.3.3.3). Genes: bioD (Q765_07850, A0A0A2M395)
  (7R,8S)-7,8-diammoniononanoate + CO2 + ATP = (4R,5S)-dethiobiotin + ADP + phosphate + 3 H(+) [RHEA:15805]
Step 2 of 2: biotin synthase (EC 2.8.1.6). Genes: bioB (Q765_11435, A0A0A2M4T9)
  (4R,5S)-dethiobiotin + (sulfur carrier)-SH + 2 reduced [2Fe-2S]-[ferredoxin] + 2 S-adenosyl-L-methionine = (sulfur carrier)-H + biotin + 2 5'-deoxyadenosine + 2 L-methionine + 2 oxidized [2Fe-2S]-[ferredoxin] [RHEA:22060]
